L-phenylalanine biosynthesis in Pseudoclavibacter terrae

Class: Amino-acid biosynthesis. Proteins placed by automatic annotation (unreviewed entries).

Sub-pathway: phenylpyruvate from prephenate
Step 1 of 1: prephenate dehydratase (EC 4.2.1.51). Genes: pheA (F8O03_11780, A0A7J5B273)
  prephenate + H(+) = 3-phenylpyruvate + CO2 + H2O [RHEA:21648]
